Organism: Formicarius rufipectus. Proteins placed by automatic annotation (unreviewed entries).

Sub-pathway: AMP from adenine
Step 1 of 1: adenine phosphoribosyltransferase (EC 2.4.2.7). Genes: Aprt (FORRUF_R13486, A0A7L0NXC9)
  AMP + diphosphate = 5-phospho-alpha-D-ribose 1-diphosphate + adenine [RHEA:16609]

Sub-pathway: AMP from adenosine
Step 1 of 1: adenosine kinase (EC 2.7.1.20). Genes: Adk (FORRUF_R10928, A0A7L0N990)
  adenosine + ATP = AMP + ADP + H(+) [RHEA:20824]

Pathway: AMP biosynthesis via salvage pathway (purine metabolism) in Formicarius rufipectus.
